Organism: Aquilegia oxysepala
Source: MapMan bin assignment (PLAZA 5.0)

Subunit alpha (1):
Aqoxy3G04359

Subunit beta (1):
Aqoxy3G00882

MapMan bin: Redox homeostasis > thiol-based redox regulation > thioredoxin reductase activities > ferredoxin-dependent thioredoxin reductase (FTR) complex
Identifier: 10.4.1.2
Parent bin: Redox homeostasis > thiol-based redox regulation > thioredoxin reductase activities
Child terms with annotated genes: Redox homeostasis > thiol-based redox regulation > thioredoxin reductase activities > ferredoxin-dependent thioredoxin reductase (FTR) complex > subunit alpha (1); Redox homeostasis > thiol-based redox regulation > thioredoxin reductase activities > ferredoxin-dependent thioredoxin reductase (FTR) complex > subunit beta (1)
